# Carbapenem biosynthesis - Bacteroides stercoris
KEGG pathway bste00332
Organism: Bacteroides stercoris (Prokaryotes > Bacteria > Bacteroidota > Bacteroides)
Projected from a reference pathway through KEGG orthologs, so not all of it need apply to this organism.
Class: Metabolism > Biosynthesis of other secondary metabolites

[Reactions]
  L-Glutamate => L-Glutamyl 5-phosphate. ATP + L-Glutamate <=> ADP + L-Glutamyl 5-phosphate (R00239, EC 2.7.2.11). Catalysed by glutamate 5-kinase: proB (K6V31_12100).
  L-Glutamyl 5-phosphate => L-Glutamate 5-semialdehyde. L-Glutamate 5-semialdehyde + Orthophosphate + NADP+ <=> L-Glutamyl 5-phosphate + NADPH + H+ (R03313, EC 1.2.1.41). Catalysed by glutamate-5-semialdehyde dehydrogenase: K6V31_12095.
